AGORA2 Coprobacillus sp 29 1: Vitamin B2 metabolism
Organism: Coprobacillus sp 29 1
11 reactions and 10 genes.

1. 3,4-Dihydroxy-2-butanone-4-phosphate synthase, EC 4.1.99.12
   D-ribulose 5-phosphate(2-) -> 3,4-dihydroxy-2-butanone 4-phosphate + Formate + H+  (cytosol)
   Genes: 469596.3.570_6.peg

2. riboflavin synthase, EC 2.5.1.9
   4-(1-D-Ribitylamino)-5-aminouracil + 3,4-dihydroxy-2-butanone 4-phosphate -> 6,7-Dimethyl-8-(1-D-ribityl)lumazine + 2 H2O + phosphate  (cytosol)
   Genes: 469596.3.571_8.peg

3. riboflavin synthase, EC 2.5.1.9
   2 6,7-Dimethyl-8-(1-D-ribityl)lumazine -> 4-(1-D-Ribitylamino)-5-aminouracil + Riboflavin  (cytosol)
   Genes: 469596.3.569_10.peg

4. Riboflavin Kinase, EC 2.7.1.26
   ATP + Riboflavin -> ADP + FMN + H+  (cytosol)
   Genes: 469596.3.2459_19_17.peg

5. FMN Adenylyltransferase, EC 2.7.7.2
   ATP + FMN + H+ -> FAD + Diphosphate  (cytosol)
   Genes: 469596.3.2459_19_17.peg

6. FMN reductase, EC 1.5.1.29
   FMN + H+ + NADPH -> Reduced FMN + NADP+  (cytosol)
   Genes: 469596.3.peg.188

7. diaminohydroxyphosphoribosylaminopryrimidine deaminase (25drapp), EC 3.5.4.26
   2,5-Diamino-6-(ribosylamino)-4-(3H)-pyrimidinone 5-phosphate + H2O + H+ -> 5-Amino-6-(5-phosphoribosylamino)uracil + Ammonium  (cytosol)
   Genes: 469596.3.568_2_5.peg

8. 5-amino-6-(5-phosphoribosylamino)uracil reductase, EC 1.1.1.193
   5-Amino-6-(5-phosphoribosylamino)uracil + H+ + NADPH -> 5-Amino-6-(5-phosphoribitylamino)uracil + NADP+  (cytosol)
   Genes: 469596.3.568_2_5.peg

9. GTP cyclohydrolase II, EC 3.5.4.25
   GTP + 3 H2O -> 2,5-Diamino-6-hydroxy-4-(5-phosphoribosylamino)-pyrimidine + Formate + 2 H+ + Diphosphate  (cytosol)
   Genes: 469596.3.570_6.peg

10. diaminohydroxyphosphoribosylaminopyrimidine deaminase, EC 3.5.4.26
   2,5-Diamino-6-hydroxy-4-(5-phosphoribosylamino)-pyrimidine + H2O + H+ -> 5-Amino-6-(5-phosphoribosylamino)uracil + Ammonium  (cytosol)
   Genes: 469596.3.peg.568

11. GTP diphosphokinase, EC 2.7.6.5
   ATP + GTP -> AMP + Guanosine 3-diphosphate 5-triphosphate + H+  (cytosol)
   Genes: 469596.3.peg.1834 or 469596.3.peg.2776 or 469596.3.peg.766